Pathway: Mismatch repair - Bacteroides intestinalis
KEGG pathway bis03430
Organism: Bacteroides intestinalis (Prokaryotes > Bacteria > Bacteroidota > Bacteroides)
Projected from a reference pathway through KEGG orthologs, so not all of it need apply to this organism.
Class: Genetic Information Processing > Replication and repair

DNA mismatch repair (MMR) is a highly conserved biological pathway that plays a key role in maintaining genomic stability. MMR corrects DNA mismatches generated during DNA replication, thereby preventing mutations from becoming permanent in dividing cells. MMR also suppresses homologous recombination and was recently shown to play a role in DNA damage signaling. Defects in MMR are associated with genome-wide instability, predisposition to certain types of cancer including HNPCC, resistance to certain chemotherapeutic agents, and abnormalities in meiosis and sterility in mammalian systems. The Escherichia coli MMR pathway has been extensively studied and is well characterized. In E. coli, the mismatch-activated MutS-MutL-ATP complex licenses MutH to incise the nearest unmethylated GATC sequence. UvrD and an exonuclease generate a gap. This gap is filled by pol III and DNA ligase. The GATC sites are then methylated by Dam. Several human MMR proteins have been identified based on their homology to E. coli MMR proteins. These include human homologs of MutS and MutL. Although E. coli MutS and MutL proteins are homodimers, human MutS and MutL homologs are heterodimers. The role of hemimethylated dGATC sites as a signal for strand discrimination is not conserved from E. coli to human. Human MMR is presumed to be nick-directed in vivo, and is thought to discriminate daughter and template strands using a strand-specific nick.

Genes:
  mutS (DXK01_004445): DNA mismatch repair protein MutS [K03555]
  DXK01_006550: DNA mismatch repair protein MutS [K03555]
  DXK01_012875: endonuclease MutS2 [K07456]
  mutL (DXK01_001420): DNA mismatch repair endonuclease MutL [K03572]
  DXK01_017685: AAA family ATPase [K03657; EC 5.6.2.4]
  DXK01_014850: AAA family ATPase [K03657; EC 5.6.2.4]
  DXK01_001190: exodeoxyribonuclease VII large subunit [K03601; EC 3.1.11.6]
  xseB (DXK01_001185): exodeoxyribonuclease VII small subunit [K03602; EC 3.1.11.6]
  recJ (DXK01_000805): single-stranded-DNA-specific exonuclease RecJ [K07462; EC 3.1.-.-]
  DXK01_019895: single-stranded DNA-binding protein [K03111]
  ssb (DXK01_014120): single-stranded DNA-binding protein [K03111]
  dnaE (DXK01_009120): DNA polymerase III subunit alpha [K02337; EC 2.7.7.7]
  dnaN (DXK01_014330): DNA polymerase III subunit beta [K02338; EC 2.7.7.7]
  DXK01_001640: DNA polymerase III subunit gamma/tau [K02343; EC 2.7.7.7]
  holA (DXK01_015850): DNA polymerase III subunit delta [K02340; EC 2.7.7.7]
  DXK01_008400: DNA polymerase III subunit delta' [K02341; EC 2.7.7.7]
  DXK01_006730: 3'-5' exonuclease [K02342; EC 2.7.7.7]
  DXK01_007070: 3'-5' exonuclease [K02342; EC 2.7.7.7]
  DXK01_014335: 3'-5' exonuclease [K02342; EC 2.7.7.7]
  ligA (DXK01_015825): NAD-dependent DNA ligase LigA [K01972; EC 6.5.1.2]
